Pyridoxine 5'-phosphate biosynthesis in Hasllibacter halocynthiae

Class: Cofactor biosynthesis. Proteins placed by automatic annotation (unreviewed entries).

Sub-pathway: pyridoxine 5'-phosphate from D-erythrose 4-phosphate
Step 4 of 5: 4-hydroxythreonine-4-phosphate dehydrogenase (EC 1.1.1.262). Genes: pdxA (BCF33_0560, A0A2T0X7P3)
  4-(phosphooxy)-L-threonine + NAD(+) = 3-amino-2-oxopropyl phosphate + CO2 + NADH [RHEA:32275]
Step 5 of 5: pyridoxine 5'-phosphate synthase (EC 2.6.99.2). Genes: pdxJ (BCF33_2294, A0A2T0X397)
  3-amino-2-oxopropyl phosphate + 1-deoxy-D-xylulose 5-phosphate = pyridoxine 5'-phosphate + phosphate + 2 H2O + H(+) [RHEA:15265]
